Pathway: Tyrosine metabolism - Hoyosella subflava
KEGG pathway asd00350
Organism: Hoyosella subflava (Prokaryotes > Bacteria > Actinomycetota > Hoyosella)
Genes are placed on KEGG's reference pathway by orthology. The organism may not use every step.
Class: Metabolism > Amino acid metabolism

## Tyrosine degradation, tyrosine => homogentisate (module M00044, partly present)
1. L-Tyrosine <=> 3-(4-Hydroxyphenyl)pyruvate. L-Tyrosine + 2-Oxoglutarate <=> 3-(4-Hydroxyphenyl)pyruvate + L-Glutamate (R00734, EC 2.6.1.9). Catalysed by histidinol-phosphate aminotransferase: AS9A_0178, AS9A_1241, AS9A_1439.
2. 3-(4-Hydroxyphenyl)pyruvate => Homogentisate. 3-(4-Hydroxyphenyl)pyruvate + Oxygen <=> Homogentisate + CO2 (R02521, EC 1.13.11.27). Catalysed by 4-hydroxyphenylpyruvate dioxygenase: AS9A_2446, AS9A_2764.
3. Homogentisate => 4-Maleylacetoacetate. Homogentisate + Oxygen <=> 4-Maleylacetoacetate (R02519, EC 1.13.11.5). Catalysed by homogentisate 1,2-dioxygenase: AS9A_2771.
4. 4-Maleylacetoacetate => 4-Fumarylacetoacetate. Reaction R03181. No gene is listed for this step.
5. 4-Fumarylacetoacetate => Acetoacetate + Fumarate. Acetoacetate + Fumarate <=> 4-Fumarylacetoacetate + H2O (R01364, EC 3.7.1.2). Catalysed by fumarylacetoacetase: AS9A_2769.

## Further reactions
- Tyramine => 4-Hydroxyphenylacetaldehyde. Tyramine + H2O + Oxygen <=> 4-Hydroxyphenylacetaldehyde + Ammonia + Hydrogen peroxide (R02382, EC 1.4.3.4). Catalysed by monoamine oxidase: AS9A_2292.
- 4-Hydroxyphenylacetaldehyde => 4-Hydroxyphenylethanol. 4-Hydroxyphenylethanol + NAD+ <=> 4-Hydroxyphenylacetaldehyde + NADH + H+ (R04304, EC 1.1.1.90). Catalysed by aryl-alcohol dehydrogenase: adhB (AS9A_4422).
- Succinate semialdehyde => Succinate. Succinate semialdehyde + NAD+ + H2O <=> Succinate + NADH + H+ (R00713, EC 1.2.1.16). Catalysed by succinate-semialdehyde dehydrogenase / glutarate-semialdehyde dehydrogenase: AS9A_0044, gabD5 (AS9A_1361), AS9A_2225, AS9A_2384, AS9A_2607, AS9A_3015, gabD4 (AS9A_3587), gabD (AS9A_3607).
- Succinate semialdehyde => Succinate. Succinate semialdehyde + NADP+ + H2O <=> Succinate + NADPH + H+ (R00714, EC 1.2.1.16, 1.2.1.79). Catalysed by succinate-semialdehyde dehydrogenase / glutarate-semialdehyde dehydrogenase: AS9A_0044, gabD5, AS9A_2225, AS9A_2384, AS9A_2607, AS9A_3015, gabD4, gabD.
- Dopamine => 3,4-Dihydroxyphenylacetaldehyde. Dopamine + H2O + Oxygen <=> 3,4-Dihydroxyphenylacetaldehyde + Ammonia + Hydrogen peroxide (R04300, EC 1.4.3.4). Catalysed by monoamine oxidase: AS9A_2292.
- 3-Methoxytyramine => 3-Methoxy-4-hydroxyphenylacetaldehyde. 3-Methoxytyramine + H2O + Oxygen <=> 3-Methoxy-4-hydroxyphenylacetaldehyde + Hydrogen peroxide + Ammonia (R04890, EC 1.4.3.4). Catalysed by monoamine oxidase: AS9A_2292.
- L-Noradrenaline => 3,4-Dihydroxymandelaldehyde. L-Noradrenaline + H2O + Oxygen <=> 3,4-Dihydroxymandelaldehyde + Ammonia + Hydrogen peroxide (R02532, EC 1.4.3.4). Catalysed by monoamine oxidase: AS9A_2292.
- L-Normetanephrine => 3-Methoxy-4-hydroxyphenylglycolaldehyde. L-Normetanephrine + H2O + Oxygen <=> 3-Methoxy-4-hydroxyphenylglycolaldehyde + Ammonia + Hydrogen peroxide (R04893, EC 1.4.3.4). Catalysed by monoamine oxidase: AS9A_2292.
- L-Adrenaline => 3,4-Dihydroxymandelaldehyde. L-Adrenaline + H2O + Oxygen <=> 3,4-Dihydroxymandelaldehyde + Methylamine + Hydrogen peroxide (R02919, EC 1.4.3.4). Catalysed by monoamine oxidase: AS9A_2292.
- L-Metanephrine => 3-Methoxy-4-hydroxyphenylglycolaldehyde. L-Metanephrine + H2O + Oxygen <=> 3-Methoxy-4-hydroxyphenylglycolaldehyde + Hydrogen peroxide + Methylamine (R04894, EC 1.4.3.4). Catalysed by monoamine oxidase: AS9A_2292.
- 3,4-Dihydroxyphenylethyleneglycol <=> 3,4-Dihydroxymandelaldehyde. 3,4-Dihydroxyphenylethyleneglycol + NAD+ <=> 3,4-Dihydroxymandelaldehyde + NADH + H+ (R04880, EC 1.1.1.1). Catalysed by alcohol dehydrogenase, propanol-preferring: AS9A_2114, AS9A_3652.

## Compounds on the reference map, across all species
Pyruvate; Succinate; L-Tyrosine; Fumarate; Phenol; Acetoacetate; Succinate semialdehyde; 3,4-Dihydroxy-L-phenylalanine; Tyramine; Hydroquinone; Homogentisate; L-Noradrenaline; 2,5-Dihydroxybenzoate; 4-Hydroxyphenylacetate; L-Adrenaline; 4-Coumarate; Dopaquinone; 4-Maleylacetoacetate; 3,5-Diiodo-L-tyrosine; 4-Fumarylacetoacetate; 3,4-Dihydroxyphenylacetate; 3-(4-Hydroxyphenyl)pyruvate; Maleic acid; L-Dopachrome; Thyroxine; Rosmarinate; Maleylpyruvate; N-Methyltyramine; Triiodothyronine; 3-Fumarylpyruvate; 3-Iodo-L-tyrosine; 2-Oxohept-3-enedioate; 4-Chlorophenylacetate; Dopamine; 4-Hydroxyphenylacetaldehyde; (R)-3-(4-Hydroxyphenyl)lactate; 3,4-Dihydroxyphenylacetaldehyde; 3-(3,4-Dihydroxyphenyl)pyruvate; 5-Carboxy-2-oxohept-3-enedioate; 5,6-Dihydroxyindole-2-carboxylate; 5-Carboxymethyl-2-hydroxymuconate; 3-Amino-3-(4-hydroxyphenyl)propanoate; 2-Hydroxy-5-carboxymethylmuconate semialdehyde; 4-(L-Alanin-3-yl)-2-hydroxy-cis,cis-muconate 6-semialdehyde; 5-(L-Alanin-3-yl)-2-hydroxy-cis,cis-muconate 6-semialdehyde; 4-Hydroxyphenylacetyl-CoA; 2-Hydroxy-3-(4-hydroxyphenyl)propenoate; 3,4-Dihydroxyphenylethyleneglycol; 3,4-Dihydroxymandelaldehyde; 5,6-Dihydroxyindole; Indole-5,6-quinone; 3,4-Dihydroxymandelate; 3-Methoxy-4-hydroxyphenylacetaldehyde; Homovanillate; 3-Methoxy-4-hydroxyphenylglycolaldehyde; 3-Methoxy-4-hydroxymandelate; Gentisate aldehyde; 3-Methoxytyramine; L-Metanephrine; L-Normetanephrine; 3-Hydroxyphenylacetate; 3-Methoxy-4-hydroxyphenylethyleneglycol; 4-Hydroxyphenylacetylglutamic acid; p-Hydroxyphenylacetylglycine; 2-Hydroxyhepta-2,4-dienedioate; 2-Carboxy-2,3-dihydro-5,6-dihydroxyindole; 4-Hydroxyphenylethanol; Salidroside; Stizolobate; Stizolobinate; Hordenine; 2,4-Dihydroxyhept-2-enedioate; 3,4-Dihydroxyphenylpropanoate; Cysteinyldopa; Phaeomelanin; Eumelanin; 5,6-Indolequinone-2-carboxylic acid; (R)-3-(3,4-Dihydroxyphenyl)lactate

## Related pathways
- Citrate cycle (TCA cycle); Phenylalanine metabolism; Phenylalanine, tyrosine and tryptophan biosynthesis; Pyruvate metabolism; Dioxin degradation; Butanoate metabolism
